# beta-Lactam resistance - Gloeobacter violaceus
KEGG pathway gvi01501
Organism: Gloeobacter violaceus (Prokaryotes > Bacteria > Cyanobacteriota > Gloeobacter)
The steps and any description are KEGG's general ones. This genome's genes are matched to them by orthology.
Class: Human Diseases > Drug resistance: antimicrobial

[Interactions and regulation (reference wiring, genes placed by orthology)]
  ORF_ID:gll0595/ORF_ID:glr2387 inhibits beta-Lactam antibiotics.
  beta-Lactam antibiotics inhibits glr0162 [mrcA], gll3425 [mrdA], glr2929 [ftsI] and the complex of ORF_ID:gll0876 group (ORF_ID:gll0876, gll2494 [acrB], gll2839 [acrB], glr0264 [acrB], glr0806 [acrB], glr3988 [acrB]) + ORF_ID:gll0875 group (ORF_ID:gll0875, ORF_ID:glr0805, ORF_ID:glr3987, gll2495 [acrA]).
  beta-Lactam antibiotics indirectly activates ORF_ID:gll1668 and ORF_ID:gll0948 group (ORF_ID:gll0948, gll4126 [oppA], gll4125 [oppB], gll4124 [oppC], gll4123 [oppD], gll4122 [oppF]).
  beta-Lactam antibiotics activates ORF_ID:glr1077/ORF_ID:glr2978.
  ORF_ID:glr1077/ORF_ID:glr2978 inhibits glr2977 [blaI].
  glr2977 [blaI] represses expression of ORF_ID:gll0595/ORF_ID:glr2387.

[Genes]
  ORF_ID:gll1668 (gll1668): signal transducer AmpG homolog [K08218]
  ORF_ID:gll0948 (gll0948): probable ABC transporter permease protein [K15580]
  gll4126: ORF_ID:gll4126 [K15580]
  gll4125: ORF_ID:gll4125 [K15581]
  gll4124: ORF_ID:gll4124 [K15582]
  gll4123: ORF_ID:gll4123 [K15583]
  gll4122: ORF_ID:gll4122 [K10823]
  ORF_ID:glr1077 (glr1077): unknown protein [K02172]
  ORF_ID:glr2978 (glr2978): unknown protein [K02172]
  glr2977: ORF_ID:glr2977 [K02171]
  ORF_ID:gll0595 (gll0595): probable beta-lactamase [K17836; EC 3.5.2.6]
  ORF_ID:glr2387 (glr2387): hypothetical protein [K17836; EC 3.5.2.6]
  ORF_ID:gll0875 (gll0875): probable multidrug efflux pump, HlyD family [K03585]
  gll2495: ORF_ID:gll2495 [K03585]
  ORF_ID:glr0805 (glr0805): hypothetical protein [K03585]
  ORF_ID:glr3987 (glr3987): hypothetical protein [K03585]
  ORF_ID:gll0876 (gll0876): probable multidrug efflux pump, AcrB/AcrD/AcrF family [K18138]
  gll2494: ORF_ID:gll2494 [K18138]
  gll2839: ORF_ID:gll2839 [K18138]
  glr0264: ORF_ID:glr0264 [K18138]
  glr0806: ORF_ID:glr0806 [K18138]
  glr3988: ORF_ID:glr3988 [K18138]
  glr0162: ORF_ID:glr0162 [K05366; EC 2.4.99.28, 3.4.16.4]
  gll3425: ORF_ID:gll3425 [K05515; EC 3.4.16.4]
  glr2929: ORF_ID:glr2929 [K03587; EC 3.4.16.4]

[Modules complete in this genome]
  beta-Lactam resistance, Bla system (M00627)
